Carbohydrate-active enzymes of one genome, by CAZy family (locus or protein name [GenBank protein]).
Glycoside Hydrolases (GH) in 10 proteins; GlycosylTransferases (GT) in 19 proteins; Carbohydrate Esterases (CE) in 1 proteins; Carbohydrate-Binding Modules (CBM) in 4 proteins

GH1
  C7J90_06170 (LacG) [AVP36551.1]
GH13
  C7J90_02395 (TreC) [AVP35858.1]
GH32
  C7J90_11735 [AVP37568.1]
GH35
  C7J90_02930 [AVP35957.1]
GH73
  C7J90_10385 [AVP37353.1]
  C7J90_07000 [AVP36709.1]
  C7J90_04425 [AVP36230.1]
  C7J90_05595 [AVP37639.1]
GH101
  C7J90_02955 [AVP35962.1]
GHnc
  C7J90_04670 [AVP36277.1]
GT2
  C7J90_04475 [AVP36240.1]
  C7J90_04480 [AVP36241.1]
  C7J90_07045 [AVP36718.1]
  C7J90_01210 [AVP35652.1]
GT4
  C7J90_07075 [AVP36723.1]
  C7J90_04485 [AVP36242.1]
  C7J90_08905 (BshA) [AVP37069.1]
  C7J90_07035 [AVP36716.1]
  C7J90_05195 [AVP36373.1]
  C7J90_07050 [AVP36719.1]
GT26
  C7J90_01540 [AVP35715.1]
GT28
  C7J90_06795 [AVP36672.1]
  C7J90_08750 [AVP37041.1]
GT51
  C7J90_11315 [AVP37492.1]
  C7J90_08865 [AVP37061.1]
  C7J90_10185 [AVP37316.1]
GT119
  C7J90_07390 [AVP36783.1]
  C7J90_00095 [AVP35457.1]
GTnc
  C7J90_01240 [AVP35658.1]
CE9
  C7J90_02905 (NagA) [AVP35952.1]
CBM50
  C7J90_09005 [AVP37089.1]
  C7J90_00960 [AVP35605.1]
CBM50+CBM50
  C7J90_01395 [AVP35687.1]
CBM50+CBM50+CBM50
  C7J90_02455 [AVP35869.1]

This is Staphylococcus felis ATCC 49168.